A KEGG organism pathway
Organism: Abyssicoccus albus (Prokaryotes > Bacteria > Bacilli > Abyssicoccus)
Projected from a reference pathway through KEGG orthologs, so not all of it need apply to this organism.

## Reaction sequence 1 (genes listed for only part of it)
1) Malonyl-[acyl-carrier protein] => Malonyl-[acp] methyl ester. Reaction R09543. No gene is listed for this step.
2) Malonyl-[acp] methyl ester => 3-Ketoglutaryl-[acp] methyl ester. Malonyl-[acp] methyl ester + Malonyl-[acyl-carrier protein] <=> 3-Ketoglutaryl-[acp] methyl ester + CO2 + Acyl-carrier protein (R10115, EC 2.3.1.179). Catalysed by 3-oxoacyl-[acyl-carrier-protein] synthase II: BVH56_06480.
3) 3-Ketoglutaryl-[acp] methyl ester => 3-Hydroxyglutaryl-[acp] methyl ester. 3-Ketoglutaryl-[acp] methyl ester + NADPH + H+ <=> 3-Hydroxyglutaryl-[acp] methyl ester + NADP+ (R10116, EC 1.1.1.100). Catalysed by 3-oxoacyl-[acyl-carrier protein] reductase: BVH56_00940, BVH56_04840, BVH56_05080.
4) 3-Hydroxyglutaryl-[acp] methyl ester => Enoylglutaryl-[acp] methyl ester. 3-Hydroxyglutaryl-[acp] methyl ester <=> Enoylglutaryl-[acp] methyl ester + H2O (R10117, EC 4.2.1.59). Catalysed by 3-hydroxyacyl-[acyl-carrier-protein] dehydratase: BVH56_01460.
5) Enoylglutaryl-[acp] methyl ester => Glutaryl-[acp] methyl ester. Enoylglutaryl-[acp] methyl ester + NADPH + H+ <=> Glutaryl-[acp] methyl ester + NADP+ (R10118, EC 1.3.1.10). Catalysed by enoyl-[acyl-carrier protein] reductase I: BVH56_06370.
6) Glutaryl-[acp] methyl ester => 3-Ketopimeloyl-[acp] methyl ester. Glutaryl-[acp] methyl ester + Malonyl-[acyl-carrier protein] <=> 3-Ketopimeloyl-[acp] methyl ester + CO2 + Acyl-carrier protein (R10119, EC 2.3.1.179). Catalysed by 3-oxoacyl-[acyl-carrier-protein] synthase II: BVH56_06480.
7) 3-Ketopimeloyl-[acp] methyl ester => 3-Hydroxypimeloyl-[acp] methyl ester. 3-Ketopimeloyl-[acp] methyl ester + NADPH + H+ <=> 3-Hydroxypimeloyl-[acp] methyl ester + NADP+ (R10120, EC 1.1.1.100). Catalysed by 3-oxoacyl-[acyl-carrier protein] reductase: BVH56_00940, BVH56_04840, BVH56_05080.
8) 3-Hydroxypimeloyl-[acp] methyl ester => Enoylpimeloyl-[acp] methyl ester. 3-Hydroxypimeloyl-[acp] methyl ester <=> Enoylpimeloyl-[acp] methyl ester + H2O (R10121, EC 4.2.1.59). Catalysed by 3-hydroxyacyl-[acyl-carrier-protein] dehydratase: BVH56_01460.
9) Enoylpimeloyl-[acp] methyl ester => Pimeloyl-[acyl-carrier protein] methyl ester. Enoylpimeloyl-[acp] methyl ester + NADPH + H+ <=> Pimeloyl-[acyl-carrier protein] methyl ester + NADP+ (R10122, EC 1.3.1.10). Catalysed by enoyl-[acyl-carrier protein] reductase I: BVH56_06370.
10) Pimeloyl-[acyl-carrier protein] methyl ester => Pimeloyl-[acyl-carrier protein]. Reaction R09725. No gene is listed for this step.

## Further reactions
* Dethiobiotin => Biotin. Dethiobiotin + Sulfur donor + 2 S-Adenosyl-L-methionine + 2 e- + 2 H+ <=> Biotin + 2 L-Methionine + 2 5'-Deoxyadenosine (R01078, EC 2.8.1.6). Catalysed by biotin synthase: BVH56_06910.
* Biotin => Biotinyl-5'-AMP. ATP + Biotin <=> Diphosphate + Biotinyl-5'-AMP (R01074, EC 6.3.4.15). Catalysed by BirA family transcriptional regulator, biotin operon repressor / biotin---[acetyl-CoA-carboxylase] ligase: BVH56_04150.
* Biotinyl-5'-AMP => Holo-[carboxylase]. Biotinyl-5'-AMP + Apo-[carboxylase] <=> AMP + Holo-[carboxylase] (R05145, EC 6.3.4.15). Catalysed by BirA family transcriptional regulator, biotin operon repressor / biotin---[acetyl-CoA-carboxylase] ligase: BVH56_04150.

This pathway is Biotin metabolism - Abyssicoccus albus.
KEGG pathway sbac00780
Class: Metabolism > Metabolism of cofactors and vitamins
